Organism: Mesocestoides corti. Proteins placed by automatic annotation (unreviewed entries).

Sub-pathway: protein N(6)-(lipoyl)lysine from octanoyl-[acyl-carrier-protein]
Step 2 of 2: lipoyl synthase (EC 2.8.1.8). Genes: MCOS_LOCUS2680 (A0A158QTD4)
  [[Fe-S] cluster scaffold protein carrying a second [4Fe-4S](2+) cluster] + N(6)-octanoyl-L-lysyl-[protein] + 2 oxidized [2Fe-2S]-[ferredoxin] + 2 S-adenosyl-L-methionine + 4 H(+) = [[Fe-S] cluster scaffold protein] + N(6)-[(R)-dihydrolipoyl]-L-lysyl-[protein] + 4 Fe(3+) + 2 hydrogen sulfide + 2 5'-deoxyadenosine + 2 L-methionine + 2 reduced [2Fe-2S]-[ferredoxin] [RHEA:16585]

Not placed at a step:
Other members. Genes: MCOS_LOCUS6518 (A0A0R3UGX2)

Pathway: protein lipoylation via endogenous pathway (protein modification) in Mesocestoides corti.
